Organism: Mannheimia varigena USDA-ARS-USMARC-1296. Proteins placed by automatic annotation (unreviewed entries).

Member: aconitate hydratase (EC 4.2.1.3); 2-methylisocitrate dehydratase (EC 4.2.1.99). Genes: X808_10650 (W0QED9)
  citrate = D-threo-isocitrate [RHEA:10336]
  (2S,3R)-3-hydroxybutane-1,2,3-tricarboxylate = 2-methyl-cis-aconitate + H2O [RHEA:17941]

Pathway: propanoate degradation (organic acid metabolism) in Mannheimia varigena USDA-ARS-USMARC-1296.
